Chorismate biosynthesis in Halopseudomonas phragmitis

Class: Metabolic intermediate biosynthesis. Proteins placed by automatic annotation (unreviewed entries).

Sub-pathway: chorismate from D-erythrose 4-phosphate and phosphoenolpyruvate
Step 1 of 7: 3-deoxy-7-phosphoheptulonate synthase (EC 2.5.1.54). Genes: BVH74_11320 (A0A1V0B5V4), BVH74_11940 (A0A1V0BA41)
  D-erythrose 4-phosphate + phosphoenolpyruvate + H2O = 7-phospho-2-dehydro-3-deoxy-D-arabino-heptonate + phosphate [RHEA:14717]
Step 2 of 7: 3-dehydroquinate synthase (EC 4.2.3.4). Genes: aroB (BVH74_06730, A0A1V0B3U8)
  7-phospho-2-dehydro-3-deoxy-D-arabino-heptonate = 3-dehydroquinate + phosphate [RHEA:21968]
Step 3 of 7: 3-dehydroquinate dehydratase (EC 4.2.1.10). Genes: aroQ (BVH74_09030, A0A1V0B4M0)
  3-dehydroquinate = 3-dehydroshikimate + H2O [RHEA:21096]
Step 4 of 7: shikimate dehydrogenase (NADP(+)) (EC 1.1.1.25). Genes: aroE (BVH74_04590, A0A1V0B2A4)
  shikimate + NADP(+) = 3-dehydroshikimate + NADPH + H(+) [RHEA:17737]
Step 5 of 7: shikimate kinase (EC 2.7.1.71). Genes: aroK (BVH74_06725, A0A1V0B3E4)
  shikimate + ATP = 3-phosphoshikimate + ADP + H(+) [RHEA:13121]
Step 6 of 7: 3-phosphoshikimate 1-carboxyvinyltransferase (EC 2.5.1.19). Genes: aroA (BVH74_10795, A0A1V0B5L8)
  3-phosphoshikimate + phosphoenolpyruvate = 5-O-(1-carboxyvinyl)-3-phosphoshikimate + phosphate [RHEA:21256]
Step 7 of 7: chorismate synthase (EC 4.2.3.5). Genes: aroC (BVH74_14800, A0A1V0B7S9)
  5-O-(1-carboxyvinyl)-3-phosphoshikimate = chorismate + phosphate [RHEA:21020]
